# Carbon fixation in photosynthetic organisms - Arthrobacter jinronghuae
KEGG pathway ajr00710
Organism: Arthrobacter jinronghuae (Prokaryotes > Bacteria > Actinomycetota > Arthrobacter)
Derived from the reference map by orthology, which does not show that the pathway is active here.
Only part of this genome's gene assignments is listed here.
Class: Metabolism > Energy metabolism

## Reductive pentose phosphate cycle (Calvin cycle) (module M00165, partly present)
1. CO2 + D-Ribulose 1,5-bisphosphate => 3-Phospho-D-glycerate. Reaction R00024.
2. 3-Phospho-D-glycerate => 3-Phospho-D-glyceroyl phosphate. ATP + 3-Phospho-D-glycerate <=> ADP + 3-Phospho-D-glyceroyl phosphate (R01512, EC 2.7.2.3). Catalysed by phosphoglycerate kinase: N2K98_08940.
3. 3-Phospho-D-glyceroyl phosphate => D-Glyceraldehyde 3-phosphate. D-Glyceraldehyde 3-phosphate + Orthophosphate + NAD+ <=> 3-Phospho-D-glyceroyl phosphate + NADH + H+ (R01061, EC 1.2.1.12). Catalysed by glyceraldehyde 3-phosphate dehydrogenase (phosphorylating): gap (N2K98_08935), N2K98_10790, gap (N2K98_16830).
4. D-Glyceraldehyde 3-phosphate <=> Glycerone phosphate (R01015, EC 5.3.1.1). Catalysed by triosephosphate isomerase (TIM): tpiA (N2K98_08945).
5. D-Glyceraldehyde 3-phosphate + Glycerone phosphate => D-Fructose 1,6-bisphosphate. D-Fructose 1,6-bisphosphate <=> Glycerone phosphate + D-Glyceraldehyde 3-phosphate (R01068, EC 4.1.2.13). Catalysed by fructose-bisphosphate aldolase, class II: fbaA (N2K98_00850), N2K98_06555.
6. D-Fructose 1,6-bisphosphate => D-Fructose 6-phosphate. D-Fructose 1,6-bisphosphate + H2O <=> D-Fructose 6-phosphate + Orthophosphate (R00762, EC 3.1.3.11). Catalysed by fructose-1,6-bisphosphatase II: glpX (N2K98_04505).
7. D-Fructose 6-phosphate + D-Glyceraldehyde 3-phosphate <=> D-Erythrose 4-phosphate + D-Xylulose 5-phosphate (R01067, EC 2.2.1.1). Catalysed by transketolase: tkt (N2K98_08980).
8. D-Erythrose 4-phosphate + Glycerone phosphate => Sedoheptulose 1,7-bisphosphate. Sedoheptulose 1,7-bisphosphate <=> Glycerone phosphate + D-Erythrose 4-phosphate (R01829, EC 4.1.2.13). Catalysed by fructose-bisphosphate aldolase, class II: fbaA, N2K98_06555.
9. From the product of step 7: D-Erythrose 4-phosphate + D-Fructose 6-phosphate => Sedoheptulose 7-phosphate + D-Glyceraldehyde 3-phosphate. Sedoheptulose 7-phosphate + D-Glyceraldehyde 3-phosphate <=> D-Erythrose 4-phosphate + D-Fructose 6-phosphate (R08575, EC 2.2.1.2). Catalysed by transaldolase: tal (N2K98_08975).
10. From the product of step 8: Sedoheptulose 1,7-bisphosphate => Sedoheptulose 7-phosphate. Reaction R01845.
11. Sedoheptulose 7-phosphate + D-Glyceraldehyde 3-phosphate <=> D-Ribose 5-phosphate + D-Xylulose 5-phosphate (R01641, EC 2.2.1.1). Catalysed by transketolase: tkt.
12. D-Ribose 5-phosphate <=> D-Ribulose 5-phosphate (R01056, EC 5.3.1.6). Catalysed by ribose 5-phosphate isomerase B: N2K98_09690, N2K98_10655.
13. From the product of step 11: D-Xylulose 5-phosphate => D-Ribulose 5-phosphate. D-Ribulose 5-phosphate <=> D-Xylulose 5-phosphate (R01529, EC 5.1.3.1). Catalysed by ribulose-phosphate 3-epimerase: rpe (N2K98_07725).
14. D-Ribulose 5-phosphate => D-Ribulose 1,5-bisphosphate. Reaction R01523.
